3',5'-cyclic AMP degradation in Pygoscelis adeliae

Class: Purine metabolism. Proteins placed by automatic annotation (unreviewed entries).

Sub-pathway: AMP from 3',5'-cyclic AMP
Step 1 of 1: 3',5'-cyclic-AMP phosphodiesterase (EC 3.1.4.53). Genes: AS28_09837 (A0A093NIS0), AS28_06230 (A0A093P587)
  3',5'-cyclic AMP + H2O = AMP + H(+) [RHEA:25277]

Not placed at a step:
Other members. Genes: AS28_07838 (A0A093P4S5)
